A KEGG organism pathway
Organism: Lactiplantibacillus plantarum JDM1 (Prokaryotes > Bacteria > Bacilli > Lactiplantibacillus)
Projected from a reference pathway through KEGG orthologs, so not all of it need apply to this organism.

Reaction sequence 1 (genes listed for only part of it):
1. Malonyl-[acyl-carrier protein] => Malonyl-[acp] methyl ester. Reaction R09543. No gene is listed for this step.
2. Malonyl-[acp] methyl ester => 3-Ketoglutaryl-[acp] methyl ester. Malonyl-[acp] methyl ester + Malonyl-[acyl-carrier protein] <=> 3-Ketoglutaryl-[acp] methyl ester + CO2 + Acyl-carrier protein (R10115, EC 2.3.1.179). Catalysed by 3-oxoacyl-[acyl-carrier-protein] synthase II: fabF (JDM1_1408).
3. 3-Ketoglutaryl-[acp] methyl ester => 3-Hydroxyglutaryl-[acp] methyl ester. 3-Ketoglutaryl-[acp] methyl ester + NADPH + H+ <=> 3-Hydroxyglutaryl-[acp] methyl ester + NADP+ (R10116, EC 1.1.1.100). Catalysed by 3-oxoacyl-[acyl-carrier protein] reductase: fabG1 (JDM1_1407), fabG (JDM1_2218).
4. 3-Hydroxyglutaryl-[acp] methyl ester => Enoylglutaryl-[acp] methyl ester. 3-Hydroxyglutaryl-[acp] methyl ester <=> Enoylglutaryl-[acp] methyl ester + H2O (R10117, EC 4.2.1.59). Catalysed by 3-hydroxyacyl-[acyl-carrier-protein] dehydratase: fabZ1 (JDM1_1403), fabZ2 (JDM1_1410).
5. Enoylglutaryl-[acp] methyl ester => Glutaryl-[acp] methyl ester. Enoylglutaryl-[acp] methyl ester + NADPH + H+ <=> Glutaryl-[acp] methyl ester + NADP+ (R10118, EC 1.3.1.10). Catalysed by enoyl-[acyl-carrier protein] reductase I: fabI (JDM1_1414).
6. Glutaryl-[acp] methyl ester => 3-Ketopimeloyl-[acp] methyl ester. Glutaryl-[acp] methyl ester + Malonyl-[acyl-carrier protein] <=> 3-Ketopimeloyl-[acp] methyl ester + CO2 + Acyl-carrier protein (R10119, EC 2.3.1.179). Catalysed by 3-oxoacyl-[acyl-carrier-protein] synthase II: fabF.
7. 3-Ketopimeloyl-[acp] methyl ester => 3-Hydroxypimeloyl-[acp] methyl ester. 3-Ketopimeloyl-[acp] methyl ester + NADPH + H+ <=> 3-Hydroxypimeloyl-[acp] methyl ester + NADP+ (R10120, EC 1.1.1.100). Catalysed by 3-oxoacyl-[acyl-carrier protein] reductase: fabG1, fabG.
8. 3-Hydroxypimeloyl-[acp] methyl ester => Enoylpimeloyl-[acp] methyl ester. 3-Hydroxypimeloyl-[acp] methyl ester <=> Enoylpimeloyl-[acp] methyl ester + H2O (R10121, EC 4.2.1.59). Catalysed by 3-hydroxyacyl-[acyl-carrier-protein] dehydratase: fabZ1, fabZ2.
9. Enoylpimeloyl-[acp] methyl ester => Pimeloyl-[acyl-carrier protein] methyl ester. Enoylpimeloyl-[acp] methyl ester + NADPH + H+ <=> Pimeloyl-[acyl-carrier protein] methyl ester + NADP+ (R10122, EC 1.3.1.10). Catalysed by enoyl-[acyl-carrier protein] reductase I: fabI.
10. Pimeloyl-[acyl-carrier protein] methyl ester => Pimeloyl-[acyl-carrier protein]. Reaction R09725. No gene is listed for this step.

Further reactions:
  Biotin => Biotinyl-5'-AMP. ATP + Biotin <=> Diphosphate + Biotinyl-5'-AMP (R01074, EC 6.3.4.15). Catalysed by BirA family transcriptional regulator, biotin operon repressor / biotin---[acetyl-CoA-carboxylase] ligase: birA1 (JDM1_0301), birA2 (JDM1_0712).
  Biotinyl-5'-AMP => Holo-[carboxylase]. Biotinyl-5'-AMP + Apo-[carboxylase] <=> AMP + Holo-[carboxylase] (R05145, EC 6.3.4.15). Catalysed by BirA family transcriptional regulator, biotin operon repressor / biotin---[acetyl-CoA-carboxylase] ligase: birA1, birA2.

Name of this pathway: Biotin metabolism - Lactiplantibacillus plantarum JDM1
KEGG pathway lpj00780
Class: Metabolism > Metabolism of cofactors and vitamins

Biotin (vitamin H or vitamin B7) is the essential cofactor of biotin-dependent carboxylases, such as pyruvate carboxylase and acetyl-CoA carboxylase. Mammals cannot synthesize biotin, while in bacteria, fungi, and plants it is synthesized from pimelate thioester through different pathways. In E. coli and many organisms, pimelate thioester is derived from malonyl-ACP. The pathway starts with the methylation to malonyl-ACP methyl ester, followed by the fatty acid chain elongation cycle to form pimeloyl-ACP methyl ester, which is then demethylated to form pimeloyl-ACP. Pimeloyl-ACP is converted to biotin through the final four steps in the biotin bicyclic ring assembly, which are conserved among biotin-producing organisms. In B. subtilis, biotin is derived from pimeloyl-ACP formed by oxidative cleavage of long-chain acyl-ACPs. Some bacteria synthesize biotin from pimeloyl-CoA derived from pimelate. Biotin is covalently attached to biotin-dependent carboxylase by biotin protein ligase, also known as holocarboxylase synthase in mammals, to form an active holocarboxylase. After degradation of the biotinylated carboxylase into biocytin, it is further degraded by biotinidase to release free biotin, which is recycled in holocarboxylase synthesis. Biotin is catabolized by beta-oxidation of the valeric acid side chain or oxidation of sulfur in the heterocyclic ring.
